A KEGG organism pathway
Organism: Cryptococcus decagattii (Eukaryotes > Fungi > Basidiomycetes > Tremellomycetes)
Projected from a reference pathway through KEGG orthologs, so not all of it need apply to this organism.

Reactions:
* Globoside => Globotriaosylceramide. H2O + Globoside <=> N-Acetyl-D-galactosamine + Globotriaosylceramide (R05963, EC 3.2.1.52). Catalysed by hexosaminidase: IAS62_004086 (89990858).

The pathway described above: Glycosphingolipid biosynthesis - globo and isoglobo series - Cryptococcus decagattii
KEGG pathway cdec00603
Class: Metabolism > Glycan biosynthesis and metabolism
